PpGpp biosynthesis in Agrococcus jejuensis

Class: Purine metabolism. Proteins placed by automatic annotation (unreviewed entries).

Sub-pathway: ppGpp from GTP
Step 1 of 2: GTP diphosphokinase (EC 2.7.6.5). Genes: SAMN04489720_0085 (A0A1G7ZSE7)
  GTP + ATP = guanosine 3'-diphosphate 5'-triphosphate + AMP [RHEA:22088]
